Path2Models BMID000000142422: Penicillin and cephalosporin biosynthesis
Organism: Brucella suis biovar 1 (strain 1330)
1 reaction and 1 gene.
The model assigns no subsystems; reactions are grouped by the KEGG pathway of their KEGG reaction, so a group may be only a fragment of its pathway. Arrows are two-way because the pipeline did not curate directions.

reaction | equation | compartment | EC | gene rule | PMID
MNXR56509_i: Penicillin amidohydrolase | H2O + penicillin <=> 6-aminopenicillanic acid zwitterion + fatty acid anion | intracellular | 3.5.1.11 | BS1330_II1081 | -